A KEGG organism pathway
Organism: Oncorhynchus masou masou (cherry salmon) (Eukaryotes > Animals > Fishes > other Teleostei)
Derived from the reference map by orthology, which does not show that the pathway is active here.

Reactions:
Phosphatidylcholine <=> Arachidonate. Phosphatidylcholine + H2O <=> 1-Acyl-sn-glycero-3-phosphocholine + Arachidonate (R01317, EC 3.1.1.4). Catalysed by secretory phospholipase A2: pla2g12b (135505244), 135507060, 135514198, 135523121, 135530854, 135538808, pla2g1b (135540069), 135540076, 135546439, pla2g3 (135547811), 135551281, 135553409, 135554091, 135554995; phospholipase B1, membrane-associated: si:dkey-177p2.18 (135505519), 135505786, 135557865; cytosolic phospholipase A2: 135510069, 135510475, 135510476, 135510967, 135512367, pla2g4ab (135513207), 135556150, 135558563; calcium-independent phospholipase A2: 135535999; HRAS-like suppressor 3: 135507531, 135525509, 135526615, 135526616, 135526617, 135537480, 135543770, 135545578.
Arachidonate => Prostaglandin G2. Arachidonate + 2 Oxygen <=> Prostaglandin G2 (R01590, EC 1.14.99.1). Catalysed by prostaglandin-endoperoxide synthase 1: 135514273, 135539394; prostaglandin-endoperoxide synthase 2: ptgs2b (135513208), 135515725, 135556149, 135558564.
Prostaglandin G2 => Prostaglandin H2. Prostaglandin H2 + Acceptor + H2O <=> Prostaglandin G2 + Reduced acceptor (R00073, EC 1.14.99.1). Catalysed by prostaglandin-endoperoxide synthase 1: 135514273, 135539394; prostaglandin-endoperoxide synthase 2: ptgs2b, 135515725, 135556149, 135558564.
Prostaglandin F2alpha => 15-Keto-prostaglandin F2alpha. Prostaglandin F2alpha + NAD+ <=> 15-Keto-prostaglandin F2alpha + NADH + H+ (R02683, EC 1.1.1.141). Catalysed by 15-hydroxyprostaglandin dehydrogenase (NAD): 135506982, 135507593, zgc:56585 (135509700).
Prostaglandin H2 <=> Prostaglandin E2 (R02265, EC 5.3.99.3). Catalysed by microsomal prostaglandin-E synthase 2: 135518283, ptgesl (135539778); microsomal prostaglandin-E synthase 1: ptges (135518225), 135544710; cytosolic prostaglandin-E synthase: 135503980, 135504629, 135528011, 135528518.
Prostaglandin E2 => (5Z,13E)-11alpha-Hydroxy-9,15-dioxoprost-5,13-dienoate. Prostaglandin E2 + NAD+ <=> (5Z,13E)-11alpha-Hydroxy-9,15-dioxoprost-5,13-dienoate + NADH + H+ (R02580, EC 1.1.1.141). Catalysed by 15-hydroxyprostaglandin dehydrogenase (NAD): 135506982, 135507593, zgc:56585.
(5Z,13E)-11alpha-Hydroxy-9,15-dioxoprost-5,13-dienoate => (5Z)-11alpha-Hydroxy-9,15-dioxoprostanoate. (5Z)-11alpha-Hydroxy-9,15-dioxoprostanoate + NAD+ <=> (5Z,13E)-11alpha-Hydroxy-9,15-dioxoprost-5,13-dienoate + NADH + H+ (R04556, EC 1.3.1.48). Catalysed by prostaglandin reductase 3: 135520039, 135522454; prostaglandin reductase 1: 135507174, 135507182, 135510479, 135516221; prostaglandin reductase 2: ptgr2 (135507929).
(5Z,13E)-11alpha-Hydroxy-9,15-dioxoprost-5,13-dienoate => (5Z)-11alpha-Hydroxy-9,15-dioxoprostanoate. (5Z)-11alpha-Hydroxy-9,15-dioxoprostanoate + NADP+ <=> (5Z,13E)-11alpha-Hydroxy-9,15-dioxoprost-5,13-dienoate + NADPH + H+ (R04557, EC 1.3.1.48). Catalysed by prostaglandin reductase 3: 135520039, 135522454; prostaglandin reductase 1: 135507174, 135507182, 135510479, 135516221; prostaglandin reductase 2: ptgr2.
Prostaglandin E2 => Prostaglandin F2alpha. Prostaglandin F2alpha + NADP+ <=> Prostaglandin E2 + NADPH + H+ (R02581, EC 1.1.1.184, 1.1.1.189). Catalysed by carbonyl reductase 1: 135519131, cbr1 (135542483), 135544218, 135544219.
Prostaglandin H2 <=> Prostaglandin D2 (R02266, EC 5.3.99.2). Catalysed by prostaglandin-H2 D-isomerase: 135517175, 135518516, 135522768, 135544191, 135550332; prostaglandin-H2 D-isomerase / glutathione transferase: 135515318.
Prostaglandin H2 <=> Prostaglandin I2 (R02267, EC 5.3.99.4). Catalysed by prostacyclin synthase: ptgis (135539764), 135539926, 135541723, 135541891.
Prostaglandin H2 <=> Thromboxane A2 (R02268, EC 5.3.99.5). Catalysed by thromboxane-A synthase: 135509167.
Prostaglandin H2 => Prostaglandin F2alpha. Thioredoxin + Prostaglandin H2 <=> Thioredoxin disulfide + Prostaglandin F2alpha (R09506, EC 1.11.1.20). Catalysed by prostamide/prostaglandin F2alpha synthase: prxl2b (135542188).
Arachidonate => 15(S)-HPETE. Arachidonate + Oxygen <=> 15(S)-HPETE (R01593, EC 1.13.11.33). Catalysed by arachidonate 15-lipoxygenase (second type) / 8-lipoxygenase (S-type): 135507075, 135507078, 135539222.
15(S)-HPETE => (15S)-15-Hydroxy-5,8,11-cis-13-trans-eicosatetraenoate. 2 Glutathione + 15(S)-HPETE <=> Glutathione disulfide + (15S)-15-Hydroxy-5,8,11-cis-13-trans-eicosatetraenoate + H2O (R07035, EC 1.11.1.12). Catalysed by phospholipid-hydroperoxide glutathione peroxidase: gpx4a (135524567).
15(S)-HPETE <=> 15H-11,12-EETA (R07042, EC 1.14.14.1). Catalysed by cytochrome P450 family 2 subfamily J: 135556211.
15H-11,12-EETA => 11,12,15-THETA. 15H-11,12-EETA + H2O <=> 11,12,15-THETA (R07044, EC 1.14.14.1). Catalysed by cytochrome P450 family 2 subfamily J: 135556211.
15(S)-HPETE <=> 11H-14,15-EETA (R07043, EC 1.14.14.1). Catalysed by cytochrome P450 family 2 subfamily J: 135556211.
11H-14,15-EETA => 11,14,15-THETA. 11H-14,15-EETA + H2O <=> 11,14,15-THETA (R07045, EC 1.14.14.1). Catalysed by cytochrome P450 family 2 subfamily J: 135556211.
Arachidonate => 5(S)-HPETE. Arachidonate + Oxygen <=> 5(S)-HPETE (R01595, EC 1.13.11.34). Catalysed by arachidonate 5-lipoxygenase: 135511177, 135512200.
5(S)-HPETE => Leukotriene A4. 5(S)-HPETE <=> Leukotriene A4 + H2O (R03058, EC 1.13.11.34). Catalysed by arachidonate 5-lipoxygenase: 135511177, 135512200.
Leukotriene A4 => Leukotriene B4. Leukotriene A4 + H2O <=> Leukotriene B4 (R03057, EC 3.3.2.6). Catalysed by leukotriene-A4 hydrolase: 135514742, 135516029.
Leukotriene B4 => 12-Keto-leukotriene B4. Leukotriene B4 + NAD+ <=> 12-Keto-leukotriene B4 + H+ + NADH (R03863, EC 1.3.1.48). Catalysed by prostaglandin reductase 3: 135520039, 135522454; prostaglandin reductase 1: 135507174, 135507182, 135510479, 135516221; prostaglandin reductase 2: ptgr2.
Leukotriene B4 => 12-Keto-leukotriene B4. Leukotriene B4 + NADP+ <=> 12-Keto-leukotriene B4 + H+ + NADPH (R03864, EC 1.3.1.48). Catalysed by prostaglandin reductase 3: 135520039, 135522454; prostaglandin reductase 1: 135507174, 135507182, 135510479, 135516221; prostaglandin reductase 2: ptgr2.
Leukotriene A4 => Leukotriene C4. Leukotriene A4 + Glutathione <=> Leukotriene C4 (R03059, EC 4.4.1.20). Catalysed by leukotriene-C4 synthase: ltc4s (135545960).
Leukotriene C4 => Leukotriene D4. Leukotriene C4 + H2O <=> Leukotriene D4 + L-Glutamate (R09875, EC 3.4.19.14). Catalysed by gamma-glutamyltranspeptidase / glutathione hydrolase / leukotriene-C4 hydrolase: 135513555, ggt1b (135517852), 135517853, ggt5a (135540220), 135548349, 135549425.
5(S)-HPETE => 5(S)-HETE. 2 Glutathione + 5(S)-HPETE <=> Glutathione disulfide + 5(S)-HETE + H2O (R07034, EC 1.11.1.12). Catalysed by phospholipid-hydroperoxide glutathione peroxidase: gpx4a.
Arachidonate => 12(S)-HPETE. Arachidonate + Oxygen <=> 12(S)-HPETE (R01596, EC 1.13.11.31). Catalysed by arachidonate 12-lipoxygenase: 135510332, alox12 (135516115).
12(S)-HPETE <=> Hepoxilin A3 (R07039, EC 5.4.4.7). Catalysed by hydroperoxy icosatetraenoate dehydratase/isomerase: 135557747, 135557749.
12(S)-HPETE <=> Hepoxilin B3 (R07040, EC 5.4.4.7). Catalysed by hydroperoxy icosatetraenoate dehydratase/isomerase: 135557747, 135557749.
12(S)-HPETE => 12(S)-HETE. 2 Glutathione + 12(S)-HPETE <=> Glutathione disulfide + 12(S)-HETE + H2O (R13043, EC 1.11.1.12). Catalysed by phospholipid-hydroperoxide glutathione peroxidase: gpx4a.
12(S)-HPETE => 12-OxoETE. 12(S)-HPETE <=> 12-OxoETE + H2O (R13045, EC 4.2.1.152). Catalysed by hydroperoxy icosatetraenoate dehydratase/isomerase: 135557747, 135557749.
12(R)-HPETE => 12-OxoETE. 12(R)-HPETE <=> 12-OxoETE + H2O (R13044, EC 4.2.1.152). Catalysed by hydroperoxy icosatetraenoate dehydratase/isomerase: 135557747, 135557749.
Arachidonate => 20-HETE. Arachidonate + [Reduced NADPH---hemoprotein reductase] + Oxygen <=> 20-HETE + [Oxidized NADPH---hemoprotein reductase] + H2O (R07041, EC 1.14.14.80). Catalysed by long-chain fatty acid omega-monooxygenase: cyp2u1 (135507065).
Arachidonate => 19(S)-HETE. Arachidonate + [Reduced NADPH---hemoprotein reductase] + Oxygen <=> 19(S)-HETE + [Oxidized NADPH---hemoprotein reductase] + H2O (R07046, EC 1.14.14.1, 1.14.14.80). Catalysed by cytochrome P450 family 2 subfamily J: 135556211; long-chain fatty acid omega-monooxygenase: cyp2u1.
Arachidonate => 14,15-EET. Arachidonate + Oxygen + NADPH + H+ <=> 14,15-EET + NADP+ + H2O (R07048, EC 1.14.14.1). Catalysed by cytochrome P450 family 2 subfamily J: 135556211.
14,15-EET => 14,15-DHET. 14,15-EET + H2O <=> 14,15-DHET (R07108, EC 3.3.2.10). Catalysed by soluble epoxide hydrolase / lipid-phosphate phosphatase: 135507532, 135525507.
Arachidonate => 11,12-EET. Arachidonate + Oxygen + NADPH + H+ <=> 11,12-EET + NADP+ + H2O (R07050, EC 1.14.14.1). Catalysed by cytochrome P450 family 2 subfamily J: 135556211.
11,12-EET => 11,12-DHET. 11,12-EET + H2O <=> 11,12-DHET (R07109, EC 3.3.2.10). Catalysed by soluble epoxide hydrolase / lipid-phosphate phosphatase: 135507532, 135525507.
Arachidonate => 8,9-EET. Arachidonate + Oxygen + NADPH + H+ <=> 8,9-EET + NADP+ + H2O (R07051, EC 1.14.14.1). Catalysed by cytochrome P450 family 2 subfamily J: 135556211.
8,9-EET => 8,9-DHET. 8,9-EET + H2O <=> 8,9-DHET (R07110, EC 3.3.2.10). Catalysed by soluble epoxide hydrolase / lipid-phosphate phosphatase: 135507532, 135525507.
Arachidonate => 5,6-EET. Arachidonate + Oxygen + NADPH + H+ <=> 5,6-EET + NADP+ + H2O (R07052, EC 1.14.14.1). Catalysed by cytochrome P450 family 2 subfamily J: 135556211.
5,6-EET => 5,6-DHET. 5,6-EET + H2O <=> 5,6-DHET (R07111, EC 3.3.2.10). Catalysed by soluble epoxide hydrolase / lipid-phosphate phosphatase: 135507532, 135525507.
Arachidonate => 8(S)-HPETE. Arachidonate + Oxygen <=> 8(S)-HPETE (R07053, EC 1.13.11.-). Catalysed by arachidonate 15-lipoxygenase (second type) / 8-lipoxygenase (S-type): 135507075, 135507078, 135539222.

The pathway described above: Arachidonic acid metabolism - Oncorhynchus masou masou (cherry salmon)
KEGG pathway omm00590
Class: Metabolism > Lipid metabolism
